Pathway: Citrate cycle (TCA cycle) - Zingiber officinale (ginger)
KEGG pathway zof00020
Organism: Zingiber officinale (ginger) (Eukaryotes > Plants > Monocots > Ginger family)
The steps and any description are KEGG's general ones. This genome's genes are matched to them by orthology.
Class: Metabolism > Carbohydrate metabolism

The citrate cycle (TCA cycle, Krebs cycle) is an important aerobic pathway for the final steps of the oxidation of carbohydrates and fatty acids. The cycle starts with acetyl-CoA, the activated form of acetate, derived from glycolysis and pyruvate oxidation for carbohydrates and from beta oxidation of fatty acids. The two-carbon acetyl group in acetyl-CoA is transferred to the four-carbon compound of oxaloacetate to form the six-carbon compound of citrate. In a series of reactions two carbons in citrate are oxidized to CO2 and the reaction pathway supplies NADH for use in the oxidative phosphorylation and other metabolic processes. The pathway also supplies important precursor metabolites including 2-oxoglutarate. At the end of the cycle the remaining four-carbon part is transformed back to oxaloacetate. According to the genome sequence data, many organisms seem to lack genes for the full cycle, but contain genes for specific segments.

[Citrate cycle, first carbon oxidation, oxaloacetate => 2-oxoglutarate (module M00010, complete in this genome)]
1. Oxaloacetate + Acetyl-CoA <=> Citrate. Citrate + CoA <=> Acetyl-CoA + H2O + Oxaloacetate (R00351, EC 2.3.3.1). Catalysed by citrate synthase: 122043183, 122019869, 122031731, 122047708, 122034324, 122023624.
2. Citrate <=> Isocitrate. Citrate <=> cis-Aconitate + H2O (R01325, EC 4.2.1.3). Catalysed by aconitate hydratase: 121976801, 121980553, 121967612, 122052850, 121970806, 121984460, 122016472. Then: Isocitrate <=> cis-Aconitate + H2O (R01900, EC 4.2.1.3). Catalysed by aconitate hydratase: 121976801, 121980553, 121967612, 122052850, 121970806, 121984460, 122016472. Alternatively: Citrate <=> Isocitrate (R01324, EC 4.2.1.3). Catalysed by aconitate hydratase: 121976801, 121980553, 121967612, 122052850, 121970806, 121984460, 122016472.
3. Isocitrate => 2-Oxoglutarate. Isocitrate + NADP+ <=> Oxalosuccinate + NADPH + H+ (R01899, EC 1.1.1.42). Catalysed by isocitrate dehydrogenase: 122045248, 121991882, 121980045, 121993147, 121995788, 121997111, 122020347, 122051877, 121984118, 122040707. Then: Oxalosuccinate <=> 2-Oxoglutarate + CO2 (R00268, EC 1.1.1.42). Catalysed by isocitrate dehydrogenase: 122045248, 121991882, 121980045, 121993147, 121995788, 121997111, 122020347, 122051877, 121984118, 122040707. Alternatively: Isocitrate + NADP+ <=> 2-Oxoglutarate + CO2 + NADPH + H+ (R00267, EC 1.1.1.42). Catalysed by isocitrate dehydrogenase: 122045248, 121991882, 121980045, 121993147, 121995788, 121997111, 122020347, 122051877, 121984118, 122040707. Alternatively: Isocitrate + NAD+ <=> 2-Oxoglutarate + CO2 + NADH + H+ (R00709, EC 1.1.1.41). Catalysed by isocitrate dehydrogenase (NAD+): 122041231, 122045728, 121992486, 121996434, 122051063, 122020817, 122020964, 122021256, 122055646, 122024507, 122024723, 122024881.

[Pyruvate oxidation, pyruvate => acetyl-CoA (module M00307, complete in this genome)]
1. Pyruvate + Thiamin diphosphate => 2-(alpha-Hydroxyethyl)thiamine diphosphate. Pyruvate + Thiamin diphosphate <=> 2-(alpha-Hydroxyethyl)thiamine diphosphate + CO2 (R00014, EC 1.2.4.1). Catalysed by pyruvate dehydrogenase E1 component subunit alpha: 121991890, 121995797, 122032193, 121980925, 122010131, 121981816, 122034686; pyruvate dehydrogenase E1 component subunit beta: 121976558, 121967251, 122051360, 122052464, 121971115, 122055731.
2. 2-(alpha-Hydroxyethyl)thiamine diphosphate + Enzyme N6-(lipoyl)lysine <=> [Dihydrolipoyllysine-residue acetyltransferase] S-acetyldihydrolipoyllysine + Thiamin diphosphate (R03270, EC 1.2.4.1). Catalysed by pyruvate dehydrogenase E1 component subunit alpha: 121991890, 121995797, 122032193, 121980925, 122010131, 121981816, 122034686; pyruvate dehydrogenase E1 component subunit beta: 121976558, 121967251, 122051360, 122052464, 121971115, 122055731.
3. [Dihydrolipoyllysine-residue acetyltransferase] S-acetyldihydrolipoyllysine <=> Acetyl-CoA + Enzyme N6-(dihydrolipoyl)lysine. Acetyl-CoA + Enzyme N6-(dihydrolipoyl)lysine <=> CoA + [Dihydrolipoyllysine-residue acetyltransferase] S-acetyldihydrolipoyllysine (R02569, EC 2.3.1.12). Catalysed by pyruvate dehydrogenase E2 component (dihydrolipoyllysine-residue acetyltransferase): 122017715, 122004961, 122027536, 122006968, 122029874, 122049388, 122020248, 122001917, 122024121, 122002722.
* Alternative to steps 1-3: Pyruvate => Acetyl-CoA. Pyruvate + CoA + NAD+ <=> Acetyl-CoA + CO2 + NADH + H+ (R00209, EC 1.2.1.104). Catalysed by pyruvate dehydrogenase E1 component subunit alpha: 121991890, 121995797, 122032193, 121980925, 122010131, 121981816, 122034686; pyruvate dehydrogenase E1 component subunit beta: 121976558, 121967251, 122051360, 122052464, 121971115, 122055731; dihydrolipoyl dehydrogenase: 122031834, 122009962, 121982037, 122034484, 122015401, 121985907; pyruvate dehydrogenase E2 component (dihydrolipoyllysine-residue acetyltransferase): 122017715, 122004961, 122027536, 122006968, 122029874, 122049388, 122020248, 122001917, 122024121, 122002722.
4. Enzyme N6-(dihydrolipoyl)lysine <=> Enzyme N6-(lipoyl)lysine. Enzyme N6-(dihydrolipoyl)lysine + NAD+ <=> Enzyme N6-(lipoyl)lysine + NADH + H+ (R07618, EC 1.8.1.4). Catalysed by dihydrolipoyl dehydrogenase: 122031834, 122009962, 121982037, 122034484, 122015401, 121985907.

[Citrate cycle (TCA cycle, Krebs cycle) (module M00009, partly present)]
1. Acetyl-CoA + Oxaloacetate <=> Citrate. Reaction R00351 (122043183, 122019869, 122031731, 122047708, 122034324, 122023624), as in step 1 of module M00010.
2. Citrate <=> Isocitrate. Reaction R01325 (121976801, 121980553, 121967612, 122052850, 121970806, 121984460, 122016472), as in step 2 of module M00010. Then: Reaction R01900 (121976801, 121980553, 121967612, 122052850, 121970806, 121984460, 122016472), as in step 2 of module M00010. Alternatively: Reaction R01324 (121976801, 121980553, 121967612, 122052850, 121970806, 121984460, 122016472), as in step 2 of module M00010.
3. Isocitrate => 2-Oxoglutarate. Reaction R01899 (122045248, 121991882, 121980045, 121993147, 121995788, 121997111, 122020347, 122051877, 121984118, 122040707), as in step 3 of module M00010. Then: Reaction R00268 (122045248, 121991882, 121980045, 121993147, 121995788, 121997111, 122020347, 122051877, 121984118, 122040707), as in step 3 of module M00010. Alternatively: Reaction R00267 (122045248, 121991882, 121980045, 121993147, 121995788, 121997111, 122020347, 122051877, 121984118, 122040707), as in step 3 of module M00010. Alternatively: Reaction R00709 (122041231, 122045728, 121992486, 121996434, 122051063, 122020817, 122020964, 122021256, 122055646, 122024507, 122024723, 122024881), as in step 3 of module M00010.
4. 2-Oxoglutarate + Enzyme N6-(lipoyl)lysine => [Dihydrolipoyllysine-residue succinyltransferase] S-succinyldihydrolipoyllysine. 2-Oxoglutarate + Thiamin diphosphate <=> 3-Carboxy-1-hydroxypropyl-ThPP + CO2 (R00621, EC 1.2.4.2). Catalysed by 2-oxoglutarate dehydrogenase E1 component: 122017623, 122006947, 122009519, 121981478, 121985356, 122002704, 122024795. Then: 3-Carboxy-1-hydroxypropyl-ThPP + Enzyme N6-(lipoyl)lysine <=> [Dihydrolipoyllysine-residue succinyltransferase] S-succinyldihydrolipoyllysine + Thiamin diphosphate (R03316, EC 1.2.4.2). Catalysed by 2-oxoglutarate dehydrogenase E1 component: 122017623, 122006947, 122009519, 121981478, 121985356, 122002704, 122024795. Alternatively: 2-Oxoglutarate + Enzyme N6-(lipoyl)lysine <=> [Dihydrolipoyllysine-residue succinyltransferase] S-succinyldihydrolipoyllysine + CO2 (R01700, EC 1.2.4.2). Catalysed by 2-oxoglutarate dehydrogenase E1 component: 122017623, 122006947, 122009519, 121981478, 121985356, 122002704, 122024795.
5. [Dihydrolipoyllysine-residue succinyltransferase] S-succinyldihydrolipoyllysine <=> Succinyl-CoA + Enzyme N6-(dihydrolipoyl)lysine. Succinyl-CoA + Enzyme N6-(dihydrolipoyl)lysine <=> CoA + [Dihydrolipoyllysine-residue succinyltransferase] S-succinyldihydrolipoyllysine (R02570, EC 2.3.1.61). Catalysed by 2-oxoglutarate dehydrogenase E2 component (dihydrolipoamide succinyltransferase): 121975276, 121976025, 121970191, 121971628.
6. Enzyme N6-(dihydrolipoyl)lysine <=> Enzyme N6-(lipoyl)lysine. Reaction R07618 (122031834, 122009962, 121982037, 122034484, 122015401, 121985907), as in step 4 of module M00307.
7. Succinyl-CoA <=> Succinate. GTP + Succinate + CoA <=> GDP + Orthophosphate + Succinyl-CoA (R00432, EC 6.2.1.4). Catalysed by succinyl-CoA synthetase alpha subunit: 122005545, 122014606, 122001253, 122055891, 122024659; succinyl-CoA synthetase beta subunit: 122007913, 121969959, 122015800. Alternatively: ITP + Succinate + CoA <=> IDP + Orthophosphate + Succinyl-CoA (R00727, EC 6.2.1.4). Catalysed by succinyl-CoA synthetase alpha subunit: 122005545, 122014606, 122001253, 122055891, 122024659; succinyl-CoA synthetase beta subunit: 122007913, 121969959, 122015800.
8. Succinate <=> Fumarate. Quinone + Succinate <=> Hydroquinone + Fumarate (R02164, EC 1.3.5.1). Catalysed by succinate dehydrogenase (ubiquinone) flavoprotein subunit: 122056249, 121989606, 122051726, 121998546; succinate dehydrogenase (ubiquinone) iron-sulfur subunit: 122027704, 122029417, 122032672, 122035042, 122036045, 122053323; succinate dehydrogenase (ubiquinone) cytochrome b560 subunit: 122017524, 122010145, 121981825, 121981828, 121985673, 121985676.
9. Fumarate <=> (S)-Malate. (S)-Malate <=> Fumarate + H2O (R01082, EC 4.2.1.2). Catalysed by fumarate hydratase, class II: 122045500, 122040995.
10. (S)-Malate <=> Oxaloacetate. (S)-Malate + NAD+ <=> Oxaloacetate + NADH + H+ (R00342, EC 1.1.1.37). Catalysed by malate dehydrogenase: 122042530, 122045438, 121992038, 122047045, 121995957, 122040932; malate dehydrogenase: 122042397, 121975345, 121992668, 122046908, 121993162, 121996628, 122010255, 122034122, 121997126, 122020348, 122021156, 122022755, 122023696, 122016486, 122024987.

[Further reactions]
* Acetyl-CoA + Oxaloacetate <=> Citrate. ATP + Citrate + CoA <=> ADP + Orthophosphate + Acetyl-CoA + Oxaloacetate (R00352, EC 2.3.3.8). Catalysed by ATP citrate (pro-S)-lyase: 121988965, 121991692, 121991693, 122045446, 121991981, 121980350, 121995581, 121995895, 122037982, 122038774, 122040939.
* Oxaloacetate => Phosphoenolpyruvate. ATP + Oxaloacetate <=> ADP + Phosphoenolpyruvate + CO2 (R00341, EC 4.1.1.49). Catalysed by phosphoenolpyruvate carboxykinase (ATP): 121974903, 122019250, 121976972, 122048167, 122051045, 121968489, 121969776, 121999283, 121999556, 122052430, 122054806, 122054875, 121971950, 122055629.

[Compounds on the reference map, across all species]
Pyruvate; Acetyl-CoA; 2-Oxoglutarate; Oxaloacetate; Succinate; Thiamin diphosphate; Phosphoenolpyruvate; Succinyl-CoA; Fumarate; (S)-Malate; Citrate; Isocitrate; cis-Aconitate; 2-(alpha-Hydroxyethyl)thiamine diphosphate; Oxalosuccinate; 3-Carboxy-1-hydroxypropyl-ThPP; Enzyme N6-(lipoyl)lysine; Enzyme N6-(dihydrolipoyl)lysine; [Dihydrolipoyllysine-residue succinyltransferase] S-succinyldihydrolipoyllysine; [Dihydrolipoyllysine-residue acetyltransferase] S-acetyldihydrolipoyllysine

[Modules complete in this genome]
* Citrate cycle, first carbon oxidation, oxaloacetate => 2-oxoglutarate (M00010)
* Gluconeogenesis, oxaloacetate => fructose-6P (M00003)
* Pyruvate oxidation, pyruvate => acetyl-CoA (M00307)

[Related pathways]
* Glycolysis / Gluconeogenesis; Ascorbate and aldarate metabolism; Fatty acid biosynthesis; Fatty acid elongation; Fatty acid degradation; Oxidative phosphorylation; Arginine biosynthesis; Alanine, aspartate and glutamate metabolism; Valine, leucine and isoleucine degradation; Tyrosine metabolism; D-Amino acid metabolism; Glyoxylate and dicarboxylate metabolism
